Pyrimidine catabolism in Nevskia ramosa DSM 11499
Subsystem of AGORA2 Nevskia ramosa DSM 11499, a genome-scale metabolic model of Nevskia ramosa DSM 11499, version 2.01. It holds 11 reactions and 11 genes.
Reactions are grouped by the subsystem they have in other AGORA2 strains.

1. dCTP aminohydrolase (dUMP-forming) (DCTPAH)
   dCTP + 2 H2O => dUMP + Ammonium + Diphosphate  (cytoplasm)
   Genes: g.207204.CDS.3337
   MetaNetX MNXR93919

2. 5-Nucleotidase (dUMP) (NTD1), EC 3.1.3.5, 3.1.3.89
   dUMP + H2O => Deoxyuridine + phosphate  (cytoplasm)
   Genes: g.207204.CDS.3207 or g.207204.CDS.3152 or g.207204.CDS.3711 or g.207204.CDS.2389
   Rhea 29358; KEGG R02102; MetaNetX MNXR102028

3. Dihydropyrimidinase (5, 6-Dihydrouracil) (DHPM1), EC 3.5.2.2
   5,6-dihydrouracil + H2O => N-carbamoyl-beta-alaninate + H+  (cytoplasm)
   Genes: g.207204.CDS.1179 or g.207204.CDS.1334 or g.207204.CDS.1120
   Rhea 16124; KEGG R02269; MetaNetX MNXR97432

4. Dihydropyrimidinase (Dihydrothymine) (DHPM2), EC 3.5.2.2
   5,6-dihydrothymine + H2O => 3-Ureidoisobutyrate + H+  (cytoplasm)
   Genes: g.207204.CDS.1334 or g.207204.CDS.1120 or g.207204.CDS.1179
   MetaNetX MNXR97433

5. DUTP Diphosphatase (DUTPDP), EC 3.6.1.-, 3.6.1.23, 3.6.1.9
   dUTP + H2O => dUMP + H+ + Diphosphate  (cytoplasm)
   Genes: g.207204.CDS.1508 or g.207204.CDS.1618
   Rhea 10251; KEGG R02100; MetaNetX MNXR97822

6. 5-Nucleotidase (UMP) (NTD2), EC 3.1.3.5
   H2O + UMP => phosphate + Uridine  (cytoplasm)
   Genes: g.207204.CDS.3207 or g.207204.CDS.3711 or g.207204.CDS.3152
   Rhea 29362; KEGG R00963; MetaNetX MNXR102032

7. 5-Nucleotidase (dCMP) (NTD3), EC 3.1.3.5, 3.1.3.89
   dCMP + H2O => Deoxycytidine + phosphate  (cytoplasm)
   Genes: g.207204.CDS.3207 or g.207204.CDS.3152 or g.207204.CDS.3711
   Rhea 29366; KEGG R01664; MetaNetX MNXR102033

8. Deoxycytidine Deaminase (DCYTD), EC 3.5.4.5
   Deoxycytidine + H2O + H+ => Deoxyuridine + Ammonium  (cytoplasm)
   Genes: g.207204.CDS.3337 or g.207204.CDS.141
   Rhea 13436; KEGG R02485; MetaNetX MNXR97207

9. 5-Nucleotidase (CMP) (NTD4), EC 3.1.3.5, 3.1.3.91
   CMP + H2O => Cytidine + phosphate  (cytoplasm)
   Genes: g.207204.CDS.3152 or g.207204.CDS.3711 or g.207204.CDS.3207
   Rhea 29370; KEGG R00511; MetaNetX MNXR102034

10. Cytidine Deaminase (CYTD), EC 3.5.4.5
   Cytidine + H2O + H+ => Ammonium + Uridine  (cytoplasm)
   Genes: g.207204.CDS.3337 or g.207204.CDS.141
   Rhea 16072; KEGG R01878; MetaNetX MNXR97039

11. 5-Nucleotidase (dTMP) (NTD5), EC 3.1.3.35, 3.1.3.5, 3.1.3.89
   dTMP + H2O => phosphate + Thymidine  (cytoplasm)
   Genes: g.207204.CDS.3711 or g.207204.CDS.3152 or g.207204.CDS.3207
   Rhea 11083; KEGG R01569; MetaNetX MNXR102035